EMBL GEMs Hyunsoonleella jejuensis DSM 21035: Other Amino Acid Metabolism
Organism: Hyunsoonleella jejuensis DSM 21035
3 reactions and 3 genes.
The model file names no subsystems; reactions are grouped by the subsystem or pathway that their identifiers have in BiGG, VMH, KEGG or MetaCyc, so a group may be only a fragment of its pathway.

reaction | equation | compartment | EC | gene rule | PMID
Choline dehydrogenase | Choline + NAD+ => Betaine aldehyde + H+ + NADH | cytosol | 1.1.1.1 | WP_092574419.1 | -
D amino acid oxidase | D-Alanine + H2O + O2 => Hydrogen peroxide + Ammonium + Pyruvate | cytosol | 1.4.3.3 | WP_092580894.1 | -
G glutamyltransferase | L-Alanine + Reduced glutathione => Cys-Gly + 5 L Glutamyl L alanine | cytosol | 2.3.2.2 | WP_092579171.1 | -

Genes: WP_092574419.1, WP_092580894.1, WP_092579171.1